A KEGG organism pathway
Organism: Shewanella frigidimarina (Prokaryotes > Bacteria > other Gammaproteobacteria > Shewanella)
Derived from the reference map by orthology, which does not show that the pathway is active here.

[Reactions]
* Succinate + Quinone => Fumarate + Hydroquinone. Quinone + Succinate <=> Hydroquinone + Fumarate (R02164, EC 1.3.5.1). Catalysed by succinate dehydrogenase flavoprotein subunit: Sfri_0457, Sfri_0679; succinate dehydrogenase flavoprotein subunit: Sfri_2345; succinate dehydrogenase iron-sulfur subunit: Sfri_2344; succinate dehydrogenase cytochrome b subunit: Sfri_2347; succinate dehydrogenase membrane anchor subunit: Sfri_2346; succinate dehydrogenase iron-sulfur subunit: Sfri_0458, Sfri_0678; succinate dehydrogenase subunit C: Sfri_0456, Sfri_0680.

[Other genes on the map]
* Sfri_2878: NADH dehydrogenase [K03885; EC 1.6.5.9]
* Sfri_3431: NADH dehydrogenase [K03885; EC 1.6.5.9]
* Sfri_3307: ubiquinol-cytochrome c reductase, iron-sulfur subunit [K00411; EC 7.1.1.8]
* Sfri_3306: Cytochrome b/b6, N-terminal domain protein [K00412]
* Sfri_3305: cytochrome c1 [K00413]
* Sfri_0220: protoheme IX farnesyltransferase [K02257; EC 2.5.1.141]
* Sfri_0250: protoheme IX farnesyltransferase [K02257; EC 2.5.1.141]
* Sfri_0221: cytochrome C oxidase subunit IV [K02300]
* Sfri_0255: cytochrome c oxidase, subunit III [K02276; EC 7.1.1.9]
* Sfri_0257: Cytochrome-c oxidase [K02274; EC 7.1.1.9]
* Sfri_0258: cytochrome c oxidase, subunit II [K02275; EC 7.1.1.9]
* Sfri_0256: cytochrome c oxidase assembly protein CtaG/Cox11 [K02258]
* Sfri_0251: cytochrome oxidase assembly [K02259; EC 1.17.99.9]
* Sfri_2010: cytochrome c oxidase, cbb3-type, subunit I [K00404; EC 7.1.1.9]
* Sfri_2011: cytochrome c oxidase, cbb3-type, subunit II [K00405]
* Sfri_2012: Cbb3-type cytochrome oxidase component [K00407]
* Sfri_2013: cytochrome c oxidase, cbb3-type, subunit III [K00406]
* Sfri_0222: cytochrome c oxidase, subunit III [K02299]
* Sfri_0223: Cytochrome-c oxidase [K02298; EC 7.1.1.3]
* Sfri_0224: ubiquinol oxidase, subunit II [K02297; EC 7.1.1.3]
* Sfri_1142: cytochrome bd ubiquinol oxidase, subunit I [K00425; EC 7.1.1.7]
* Sfri_1143: cytochrome d ubiquinol oxidase, subunit II [K00426; EC 7.1.1.7]
* Sfri_1144: cyd operon protein YbgT [K00424; EC 7.1.1.7]
* Sfri_3056: ATP synthase F1, alpha subunit [K02111; EC 7.1.2.2, 7.2.2.1]
* Sfri_4047: ATP synthase F1, alpha subunit [K02111; EC 7.1.2.2, 7.2.2.1]
* Sfri_3049: ATP synthase F1, beta subunit [K02112; EC 7.1.2.2, 7.2.2.1]
* Sfri_4045: ATP synthase F1, beta subunit [K02112; EC 7.1.2.2, 7.2.2.1]
* Sfri_4046: ATP synthase F1, gamma subunit [K02115]
* Sfri_3057: H+transporting two-sector ATPase, gamma subunit [K02115]
* Sfri_4048: ATP synthase F1, delta subunit [K02113]
* Sfri_3050: H+transporting two-sector ATPase, delta/epsilon subunit [K02114]
* Sfri_4044: ATP synthase F1, epsilon subunit [K02114]
* Sfri_4051: ATP synthase F0, A subunit [K02108]
* Sfri_3053: ATP synthase F0, A subunit [K02108]
* Sfri_3055: H(+)-transporting ATP synthase, subunit B [K02109]
* Sfri_4049: ATP synthase F0, B subunit [K02109]
* Sfri_3054: ATP synthase F0, C subunit [K02110]
* Sfri_4050: ATP synthase F0, C subunit [K02110]
* Sfri_3561: DHHA2 domain protein [K15986; EC 3.6.1.1]

This pathway is Oxidative phosphorylation - Shewanella frigidimarina.
KEGG pathway sfr00190
Class: Metabolism > Energy metabolism

[Modules complete in this genome]
* Cytochrome c oxidase, cbb3-type (M00156)
* Cytochrome bd ubiquinol oxidase (M00153)
* Succinate dehydrogenase, prokaryotes (M00149)
* Cytochrome bc1 complex respiratory unit (M00151)
* Cytochrome c oxidase, prokaryotes (M00155)
* Cytochrome o ubiquinol oxidase (M00417)
* F-type ATPase, prokaryotes and chloroplasts (M00157)
